A KEGG organism pathway
Organism: Tachysurus vachellii (Eukaryotes > Animals > Fishes > Siluriformes)
Derived from the reference map by orthology, which does not show that the pathway is active here.

Genes
rpl11 (132837458): 60S ribosomal protein L11 isoform X1 [K02868]
mrpl3 (132837459): 39S ribosomal protein L3, mitochondrial [K02906]
rpl30 (132837547): 60S ribosomal protein L30 [K02908]
mrpl12 (132837567): 39S ribosomal protein L12, mitochondrial [K02935]
mrpl24 (132837658): large ribosomal subunit protein uL24m [K02895]
132837694: large subunit 5S ribosomal RNA [K01981]
132837701: large subunit 5.8S ribosomal RNA [K01986]
132837702: large subunit 5.8S ribosomal RNA [K01986]
132837703: large subunit 5.8S ribosomal RNA [K01986]
132837704: large subunit 5.8S ribosomal RNA [K01986]
132837707: large subunit 5S ribosomal RNA [K01981]
132837710: small subunit 18S ribosomal RNA [K01979]
132837711: small subunit 18S ribosomal RNA [K01979]
132837714: small subunit 18S ribosomal RNA [K01979]
132837715: large subunit 28S/25S ribosomal RNA [K01982]
132837716: large subunit 28S/25S ribosomal RNA [K01982]
132837717: large subunit 5S ribosomal RNA [K01981]
mrpl43 (132837756): 39S ribosomal protein L43, mitochondrial [K17424]
mrps16 (132838008): 28S ribosomal protein S16, mitochondrial [K02959]
mrpl20 (132838022): 39S ribosomal protein L20, mitochondrial [K02887]
rpl32 (132838054): 60S ribosomal protein L32 [K02912]
rpl22 (132838279): 60S ribosomal protein L22 [K02891]
rpl29 (132838310): 60S ribosomal protein L29 [K02905]
rps23 (132838316): 40S ribosomal protein S23 [K02973]
mrpl10 (132838354): large ribosomal subunit protein uL10m [K02864]
mrps28 (132838718): 28S ribosomal protein S28, mitochondrial [K17407]
rpl24 (132839153): large ribosomal subunit protein eL24 [K02896]
mrpl39 (132839299): 39S ribosomal protein L39, mitochondrial [K17420]
mrpl16 (132839685): 39S ribosomal protein L16, mitochondrial [K02878]
rpl21 (132840030): 60S ribosomal protein L21 [K02889]
rpl22l1 (132840140): 60S ribosomal protein L22-like 1 [K02891]
mrpl32 (132840148): 39S ribosomal protein L32, mitochondrial [K02911]
mrpl17 (132840437): 39S ribosomal protein L17, mitochondrial [K02879]
rpl36a (132840800): large ribosomal subunit protein eL42 [K02929]
rplp0 (132840923): large ribosomal subunit protein uL10 [K02941]
rpl7a (132840941): 60S ribosomal protein L7a [K02936]
rpl12 (132841129): 60S ribosomal protein L12 [K02870]
mrps31 (132841279): 28S ribosomal protein S31, mitochondrial [K17410]
132841411: large subunit 5S ribosomal RNA [K01981]
132841412: large subunit 5S ribosomal RNA [K01981]
132841433: large subunit 5S ribosomal RNA [K01981]
132841449: large subunit 5S ribosomal RNA [K01981]
132841484: large subunit ribosomal protein L19e [K02885]
rps28 (132841551): small ribosomal subunit protein eS28 [K02979]
rps6 (132841647): 40S ribosomal protein S6 [K02991]
rps27a (132841686): ubiquitin-40S ribosomal protein S27a [K02977]
rplp2b (132841704): ribosomal protein, large P2, like [K02943]
rps3a (132841707): small ribosomal subunit protein eS1 [K02984]
rpl9 (132841873): 60S ribosomal protein L9 [K02940]
mrpl36 (132842149): large ribosomal subunit protein bL36m [K02919]
mrps21 (132842213): 28S ribosomal protein S21, mitochondrial [K02970]
132842313: small subunit ribosomal protein S29e [K02980]
mrps7 (132842577): small ribosomal subunit protein uS7m [K02992]
mrps18b (132842788): 28S ribosomal protein S18b, mitochondrial [K16174]
rpl15 (132842824): 60S ribosomal protein L15 [K02877]
rps27.1 (132842911): 40S ribosomal protein S27.1 [K02978]
rps7 (132843221): small ribosomal subunit protein eS7 [K02993]
faua (132843264): FAU ubiquitin like and ribosomal protein S30 fusion a [K02983]
132843591: large subunit 5S ribosomal RNA [K01981]
132843592: large subunit 5S ribosomal RNA [K01981]
132843594: large subunit 5S ribosomal RNA [K01981]
132843595: large subunit 5S ribosomal RNA [K01981]
132843596: large subunit 5S ribosomal RNA [K01981]
132843597: large subunit 5S ribosomal RNA [K01981]
132843598: large subunit 5S ribosomal RNA [K01981]
132843599: large subunit 5S ribosomal RNA [K01981]
132843600: large subunit 5S ribosomal RNA [K01981]
132843601: large subunit 5S ribosomal RNA [K01981]
132843602: large subunit 5S ribosomal RNA [K01981]
132843603: large subunit 5S ribosomal RNA [K01981]
132843604: large subunit 5S ribosomal RNA [K01981]
132843605: large subunit 5S ribosomal RNA [K01981]
132843606: large subunit 5S ribosomal RNA [K01981]
132843607: large subunit 5S ribosomal RNA [K01981]
132843608: large subunit 5S ribosomal RNA [K01981]
132843609: large subunit 5S ribosomal RNA [K01981]
132843610: large subunit 5S ribosomal RNA [K01981]
132843611: large subunit 5S ribosomal RNA [K01981]
132843612: large subunit 5S ribosomal RNA [K01981]
132843613: large subunit 5S ribosomal RNA [K01981]
132843615: large subunit 5S ribosomal RNA [K01981]
132843616: large subunit 5S ribosomal RNA [K01981]
132843617: large subunit 5S ribosomal RNA [K01981]
132843618: large subunit 5S ribosomal RNA [K01981]
132843619: large subunit 5S ribosomal RNA [K01981]
132843620: large subunit 5S ribosomal RNA [K01981]
132843621: large subunit 5S ribosomal RNA [K01981]
132843622: large subunit 5S ribosomal RNA [K01981]
132843623: large subunit 5S ribosomal RNA [K01981]
132843624: large subunit 5S ribosomal RNA [K01981]
132843625: large subunit 5S ribosomal RNA [K01981]
132843626: large subunit 5S ribosomal RNA [K01981]
132843627: large subunit 5S ribosomal RNA [K01981]
132843628: large subunit 5S ribosomal RNA [K01981]
132843629: large subunit 5S ribosomal RNA [K01981]
132843630: large subunit 5S ribosomal RNA [K01981]
132843631: large subunit 5S ribosomal RNA [K01981]
132843632: large subunit 5S ribosomal RNA [K01981]
132843633: large subunit 5S ribosomal RNA [K01981]
132843634: large subunit 5S ribosomal RNA [K01981]
132843635: large subunit 5S ribosomal RNA [K01981]
132843636: large subunit 5S ribosomal RNA [K01981]
132843637: large subunit 5S ribosomal RNA [K01981]
132843638: large subunit 5S ribosomal RNA [K01981]
132843639: large subunit 5S ribosomal RNA [K01981]
132843640: large subunit 5S ribosomal RNA [K01981]
132843641: large subunit 5S ribosomal RNA [K01981]
132843642: large subunit 5S ribosomal RNA [K01981]
132843643: large subunit 5S ribosomal RNA [K01981]
132843644: large subunit 5S ribosomal RNA [K01981]
132843645: large subunit 5S ribosomal RNA [K01981]
132843646: large subunit 5S ribosomal RNA [K01981]
132843647: large subunit 5S ribosomal RNA [K01981]
132843648: large subunit 5S ribosomal RNA [K01981]
132843649: large subunit 5S ribosomal RNA [K01981]
132843651: large subunit 5S ribosomal RNA [K01981]
132843652: large subunit 5S ribosomal RNA [K01981]
132843653: large subunit 5S ribosomal RNA [K01981]
132843654: large subunit 5S ribosomal RNA [K01981]
132843655: large subunit 5S ribosomal RNA [K01981]
132843657: large subunit 5S ribosomal RNA [K01981]
132843658: large subunit 5S ribosomal RNA [K01981]
132843659: large subunit 5S ribosomal RNA [K01981]
132843661: large subunit 5S ribosomal RNA [K01981]
132843662: large subunit 5S ribosomal RNA [K01981]
132843666: large subunit 5S ribosomal RNA [K01981]
132843674: large subunit 5S ribosomal RNA [K01981]
132843677: large subunit 5S ribosomal RNA [K01981]
132843689: large subunit 5S ribosomal RNA [K01981]
132843695: large subunit 5S ribosomal RNA [K01981]
132843701: large subunit 5S ribosomal RNA [K01981]
132843713: large subunit 5S ribosomal RNA [K01981]
132843724: large subunit 5S ribosomal RNA [K01981]
132843736: large subunit 5S ribosomal RNA [K01981]
132843748: large subunit 5S ribosomal RNA [K01981]
132843753: large subunit 5S ribosomal RNA [K01981]
132843754: large subunit 5S ribosomal RNA [K01981]
132843755: large subunit 5S ribosomal RNA [K01981]
132843756: large subunit 5S ribosomal RNA [K01981]
132843757: large subunit 5S ribosomal RNA [K01981]
132843758: large subunit 5S ribosomal RNA [K01981]
132843759: large subunit 5S ribosomal RNA [K01981]
132843760: large subunit 5S ribosomal RNA [K01981]
132843761: large subunit 5S ribosomal RNA [K01981]
132843762: large subunit 5S ribosomal RNA [K01981]
132843763: large subunit 5S ribosomal RNA [K01981]
132843764: large subunit 5S ribosomal RNA [K01981]
132843765: large subunit 5S ribosomal RNA [K01981]
132843766: large subunit 5S ribosomal RNA [K01981]
132843767: large subunit 5S ribosomal RNA [K01981]
132843768: large subunit 5S ribosomal RNA [K01981]
132843769: large subunit 5S ribosomal RNA [K01981]
132843770: large subunit 5S ribosomal RNA [K01981]
132843771: large subunit 5S ribosomal RNA [K01981]
132843772: large subunit 5S ribosomal RNA [K01981]
132843773: large subunit 5S ribosomal RNA [K01981]
132843774: large subunit 5S ribosomal RNA [K01981]
132843775: large subunit 5S ribosomal RNA [K01981]
132843776: large subunit 5S ribosomal RNA [K01981]
132843777: large subunit 5S ribosomal RNA [K01981]
132843778: large subunit 5S ribosomal RNA [K01981]
132843779: large subunit 5S ribosomal RNA [K01981]
132843780: large subunit 5S ribosomal RNA [K01981]
132843781: large subunit 5S ribosomal RNA [K01981]
132843782: large subunit 5S ribosomal RNA [K01981]
132843783: large subunit 5S ribosomal RNA [K01981]
132843784: large subunit 5S ribosomal RNA [K01981]
132843785: large subunit 5S ribosomal RNA [K01981]
mrps9 (132844018): 28S ribosomal protein S9, mitochondrial [K02996]
rpl5a (132844150): 60S ribosomal protein L5a [K02932]
mrpl37 (132844206): 39S ribosomal protein L37, mitochondrial [K17418]
mrpl47 (132844343): 39S ribosomal protein L47, mitochondrial [K17428]
rpl5b (132844354): 60S ribosomal protein L5b [K02932]
rps26l (132844535): ribosomal protein S26, like [K02976]
rplp2a (132844538): 60S acidic ribosomal protein P2 [K02943]
rps10 (132844654): 40S ribosomal protein S10 [K02947]
rps13 (132844977): 40S ribosomal protein S13 [K02953]
rpsa (132845073): small ribosomal subunit protein uS2 [K02998]
dap3 (132845327): 28S ribosomal protein S29, mitochondrial [K17408]
uba52 (132845381): ubiquitin-60S ribosomal protein L40 [K02927]
mrps15 (132845751): small ribosomal subunit protein uS15m [K02956]
rpl18 (132845877): 60S ribosomal protein L18 [K02883]
mrpl13 (132845968): 39S ribosomal protein L13, mitochondrial [K02871]
mrps2 (132845973): 28S ribosomal protein S2, mitochondrial [K02967]
rps27.2 (132846198): 40S ribosomal protein S27.2 [K02978]
rps19 (132846222): 40S ribosomal protein S19 isoform X1 [K02966]
rps9 (132846323): 40S ribosomal protein S9 [K02997]
mrpl51 (132846385): large ribosomal subunit protein mL51 [K17432]
mrps6 (132846631): 28S ribosomal protein S6, mitochondrial [K02990]
mrpl2 (132846824): 39S ribosomal protein L2, mitochondrial [K02886]
mrpl14 (132847072): large ribosomal subunit protein uL14m isoform X1 [K02874]
mrps26 (132847204): 28S ribosomal protein S26, mitochondrial [K17405]
rps24 (132847324): 40S ribosomal protein S24 isoform X1 [K02974]
rpl13 (132847405): large ribosomal subunit protein eL13 [K02873]
rpl7 (132847778): 60S ribosomal protein L7 [K02937]
mrps14 (132847917): 28S ribosomal protein S14, mitochondrial [K02954]
rps20 (132847932): 40S ribosomal protein S20 [K02969]
mrpl15 (132848467): large ribosomal subunit protein uL15m [K02876]
rpl34 (132848550): large ribosomal subunit protein eL34 [K02915]
rps4x (132848740): small ribosomal subunit protein eS4 [K02987]
mrpl52 (132848862): 39S ribosomal protein L52, mitochondrial [K17433]
rpl31 (132849784): 60S ribosomal protein L31 [K02910]
mrps22 (132849895): 28S ribosomal protein S22, mitochondrial [K17401]
mrpl30 (132850073): 39S ribosomal protein L30, mitochondrial [K02907]
rpl8 (132850146): large ribosomal subunit protein uL2 [K02938]
mrpl21 (132850492): 39S ribosomal protein L21, mitochondrial [K02888]
rpl35a (132850997): 60S ribosomal protein L35a [K02917]
rps3 (132851022): 40S ribosomal protein S3 [K02985]
rpl4 (132851234): 60S ribosomal protein L4 [K02930]
mrpl45 (132851458): 39S ribosomal protein L45, mitochondrial [K17426]
132851556: small subunit ribosomal protein S29e [K02980]
mrpl33 (132852068): 39S ribosomal protein L33, mitochondrial [K02913]
mrps5 (132852087): 28S ribosomal protein S5, mitochondrial [K02988]
mrpl4 (132852111): large ribosomal subunit protein uL4m [K02926]
rps15 (132852172): 40S ribosomal protein S15 [K02958]
rpl13a (132852348): 60S ribosomal protein L13a [K02872]
mrpl35 (132852606): 39S ribosomal protein L35, mitochondrial [K02916]
mrpl40 (132853201): 39S ribosomal protein L40, mitochondrial [K17421]
rpl6 (132853254): 60S ribosomal protein L6 [K02934]
mrps25 (132853367): 28S ribosomal protein S25, mitochondrial [K17404]
mrps27 (132853441): 28S ribosomal protein S27, mitochondrial [K17406]
rpl10a (132853738): large ribosomal subunit protein uL1 [K02865]
kgd4 (132854051): 28S ribosomal protein S36, mitochondrial [K17414]
rpl36 (132854168): large ribosomal subunit protein eL36 [K02920]
mrpl55 (132854181): large ribosomal subunit protein mL55 [K17436]
mrpl54 (132854389): large ribosomal subunit protein mL54 [K17435]
mrpl1 (132854609): 39S ribosomal protein L1, mitochondrial [K02863]
mrpl19 (132854641): 39S ribosomal protein L19, mitochondrial [K02884]
mrpl41 (132854938): large ribosomal subunit protein mL41 [K17422]
mrps30 (132855161): 39S ribosomal protein S30, mitochondrial [K17409]
mrps11 (132855559): 28S ribosomal protein S11, mitochondrial [K02948]
mrpl46 (132855564): 39S ribosomal protein L46, mitochondrial [K17427]
mrpl18 (132855602): 39S ribosomal protein L18, mitochondrial [K02881]
rpl37a (132855767): large ribosomal subunit protein eL43 [K02921]
rack1 (132856071): small ribosomal subunit protein RACK1 [K14753]
rpl39 (132856105): 60S ribosomal protein L39 [K02924]
rpl27a (132856267): 60S ribosomal protein L27a [K02900]
mrpl11 (132856351): 39S ribosomal protein L11, mitochondrial [K02867]
zgc:114188 (132856527): 40S ribosomal protein S17-like [K02962]
rps27l (132856747): 40S ribosomal protein S27-like [K02978]
rps17 (132856749): 40S ribosomal protein S17 [K02962]
rsl24d1 (132856755): probable ribosome biogenesis protein RLP24 [K02896]
rpl26 (132857075): 60S ribosomal protein L26 [K02898]
132857094: large subunit 5S ribosomal RNA [K01981]
132857100: large subunit 5S ribosomal RNA [K01981]
132857104: large subunit 5S ribosomal RNA [K01981]
132857134: large subunit 5S ribosomal RNA [K01981]
mrpl23 (132857190): large ribosomal subunit protein uL23m [K02892]
132857197: large subunit 5S ribosomal RNA [K01981]
mrps35 (132857219): small ribosomal subunit protein mS35 [K17413]
rps18 (132857260): small ribosomal subunit protein uS13 [K02964]
132857262: large subunit 5S ribosomal RNA [K01981]
132857270: large subunit 5S ribosomal RNA [K01981]
rps5 (132857347): 40S ribosomal protein S5 [K02989]
rpl18a (132857376): large ribosomal subunit protein eL20 [K02882]
132857560: large subunit 5S ribosomal RNA [K01981]
mrpl28 (132857943): 39S ribosomal protein L28, mitochondrial [K02902]
rps8a (132858256): small ribosomal subunit protein eS8 [K02995]
mrpl44 (132858379): 39S ribosomal protein L44, mitochondrial [K17425; EC 3.1.26.-]
mrps23 (132858427): 28S ribosomal protein S23, mitochondrial [K17402]
mrpl42 (132858921): 39S ribosomal protein L42, mitochondrial isoform X1 [K17423]
mrps10 (132858999): small ribosomal subunit protein uS10m isoform X1 [K02946]
mrps33 (132859002): 28S ribosomal protein S33, mitochondrial [K17411]
rps16 (132859151): 40S ribosomal protein S16 [K02960]
mrps18a (132859220): 39S ribosomal protein S18a, mitochondrial [K02963]
mrpl22 (132859819): 39S ribosomal protein L22, mitochondrial [K02890]
rpl23a (132859825): 60S ribosomal protein L23a [K02893]
mrps12 (132859827): 28S ribosomal protein S12, mitochondrial-like [K02950]
rpl17 (132859867): 60S ribosomal protein L17 [K02880]
rpl35 (132859876): large ribosomal subunit protein uL29 [K02918]
mrps18c (132859923): 28S ribosomal protein S18c, mitochondrial [K02963]
132859940: small ribosomal subunit protein RACK1 [K14753]
mrps17 (132859967): 28S ribosomal protein S17, mitochondrial [K02961]
rpl28 (132860192): 60S ribosomal protein L28 [K02903]
rps14 (132860222): 40S ribosomal protein S14 [K02955]
rpl37 (132860348): 60S ribosomal protein L37 [K02922]
rpl23 (132860646): large ribosomal subunit protein uL14 [K02894]
rpl27 (132860647): large ribosomal subunit protein eL27 [K02901]
rps15a (132860893): small ribosomal subunit protein uS8 [K02957]
mrps34 (132860978): 28S ribosomal protein S34, mitochondrial [K17412]
rpl14 (132860980): 60S ribosomal protein L14 [K02875]
132861003: large subunit ribosomal protein L3e [K02925]
rps2 (132861122): 40S ribosomal protein S2 [K02981]
rpl38 (132861251): 60S ribosomal protein L38 [K02923]
rps11 (132861289): 40S ribosomal protein S11 [K02949]
rpl3 (132861327): 60S ribosomal protein L3 [K02925]
rpl19 (132861348): large ribosomal subunit protein eL19 isoform X1 [K02885]
132862036: large subunit ribosomal protein L22e [K02891]
rps26 (132862072): 40S ribosomal protein S26 [K02976]
rps21 (132862074): small ribosomal subunit protein eS21 isoform X1 [K02971]
rps12 (132862350): 40S ribosomal protein S12 [K02951]
mrpl27 (132862490): 39S ribosomal protein L27, mitochondrial [K02899]
rpl10 (132862829): large ribosomal subunit protein uL16 [K02866]
mrpl38 (132862920): 39S ribosomal protein L38, mitochondrial [K17419]
mrps24 (132863028): small ribosomal subunit protein uS3m [K17403]
mrpl48 (132863036): 39S ribosomal protein L48, mitochondrial [K17429]
mrpl49 (132863388): mitochondrial ribosomal protein L49 [K17430]
rps25 (132863580): small ribosomal subunit protein eS25 [K02975]
mrpl9 (132863929): 39S ribosomal protein L9, mitochondrial [K02939]
rplp1 (132863944): 60S acidic ribosomal protein P1 [K02942]
mrpl53 (132864286): 39S ribosomal protein L53, mitochondrial [K17434]
l-rRNA: mitochondrial 16S ribosomal RNA [K26192]
s-rRNA: mitochondrial 12S ribosomal RNA [K26191]

Name of this pathway: Ribosome - Tachysurus vachellii
KEGG pathway tvc03010
Class: Genetic Information Processing > Translation
